Organism: Olea europaea
Source: MapMan bin assignment (PLAZA 5.0)

Genes assigned to this bin (3):
- Oeu020301.1
- Oeu049152.1
- Oeu056675.1

MapMan bin: Protein homeostasis > ubiquitin-proteasome system > 26S proteasome > 20S core particle > beta-type components > component beta type-5
Identifier: 19.2.5.1.2.5
Parent bin: Protein homeostasis > ubiquitin-proteasome system > 26S proteasome > 20S core particle > beta-type components
